Organism: Pistacia vera

Inferred computationally, by protein orthology, from the curated rice pathway; names of forms and residue numbers follow that pathway's proteins.

Steps:

(1) Lipid-A-disaccharide synthase
Reaction: 2,3-bis(3-hydroxymyristoyl)-beta-D-glucosaminyl 1-phosphate + UDP-2,3-bis(3-hydroxymyristoyl)glucosamine -> lipid A disaccharide + UDP
Compartment: cytosol
Catalyst: Homologues of lipid-A-disaccharide synthase family protein (LOC_OS01G54900.1), lipid-A-disaccharide synthase activity (EC 2.4.1.182)
Where:
  2,3-bis(3-hydroxymyristoyl)-beta-D-glucosaminyl 1-phosphate = lipid X
  UDP-2,3-bis(3-hydroxymyristoyl)glucosamine = UDP-2,3-bis(3-hydroxytetradecanoyl)-D-glucosamine
  lipid A disaccharide = 2,3,2',3'-tetrakis(3-hydroxytetradecanoyl)-alpha-D-glucosaminyl-1,6-beta-D-glucosamine 1-phosphate
  Homologues of lipid-A-disaccharide synthase family protein (LOC_OS01G54900.1) = any of LOC116120292, EVM0024292

Members (2): EVM0024292, LOC116120292

These steps make up the pathway: Lipid-A-precursor biosynthesis
Plant Reactome R-PVE-1119323

Parent pathway: Fatty acid and lipid metabolism